One subsystem of Haecon_GEMv04 (haecon-GEM), a genome-scale metabolic model of Haemonchus contortus: 3575 reactions and 234 genes (part 3 of 16).

reaction | equation | compartment | EC | gene rule | PMID
MAR06040 | formate [cytosol] + retinoate [extracellular] <-> formate [extracellular] + retinoate [cytosol] | several | - | V3C99_014960 or V3C99_014962 | 12739169
MAR06016 | formate [cytosol] + pyruvate [extracellular] <-> formate [extracellular] + pyruvate [cytosol] | several | - | V3C99_014960 or V3C99_014962 | 12739169
MAR06037 | formate [cytosol] + propanoate [extracellular] <-> formate [extracellular] + propanoate [cytosol] | several | - | V3C99_014960 or V3C99_014962 | 12739169
MAR06038 | formate [extracellular] + L-lactate [cytosol] <-> formate [cytosol] + L-lactate [extracellular] | several | - | V3C99_014960 or V3C99_014962 | 12739169
MAR06039 | butyrate [cytosol] + formate [extracellular] <-> butyrate [extracellular] + formate [cytosol] | several | - | V3C99_014960 or V3C99_014962 | 12739169
MAR06043 | butyrate [cytosol] + propanoate [extracellular] <-> butyrate [extracellular] + propanoate [cytosol] | several | - | V3C99_014960 or V3C99_014962 | 12739169
MAR06048 | butyrate [extracellular] + L-lactate [cytosol] <-> butyrate [cytosol] + L-lactate [extracellular] | several | - | V3C99_014960 or V3C99_014962 | 12739169
MAR06051 | butyrate [cytosol] + retinoate [extracellular] <-> butyrate [extracellular] + retinoate [cytosol] | several | - | V3C99_014960 or V3C99_014962 | 12739169
MAR06044 | propanoate [cytosol] + retinoate [extracellular] <-> propanoate [extracellular] + retinoate [cytosol] | several | - | V3C99_014960 or V3C99_014962 | 12739169
MAR06017 | propanoate [cytosol] + pyruvate [extracellular] <-> propanoate [extracellular] + pyruvate [cytosol] | several | - | V3C99_014960 or V3C99_014962 | 12739169
MAR06042 | L-lactate [cytosol] + propanoate [extracellular] <-> L-lactate [extracellular] + propanoate [cytosol] | several | - | V3C99_014960 or V3C99_014962 | 12739169
MAR05998 | H+ [extracellular] + L-lactate [extracellular] <-> H+ [cytosol] + L-lactate [cytosol] | several | - | V3C99_014960 or V3C99_014962 | 12739169, 18305372, 11101640, 23935841, 31719150
MAR06018 | L-lactate [cytosol] + pyruvate [extracellular] <-> L-lactate [extracellular] + pyruvate [cytosol] | several | - | V3C99_014960 or V3C99_014962 | 12739169
MAR06049 | L-lactate [cytosol] + retinoate [extracellular] <-> L-lactate [extracellular] + retinoate [cytosol] | several | - | V3C99_014960 or V3C99_014962 | 12739169
Transport of 15-Keto-Prostaglandin F2A, Lactate Antiport | L-lactate [extracellular] + 15-Keto-Prostaglandin F2A [cytosol] <-> L-lactate [cytosol] + 15-Keto-Prostaglandin F2A [extracellular] | several | 3.1.1.4 | - | 11997326
Transport of L-Lactate via Diffusion, Mitochondrial | L-lactate [cytosol] -> L-lactate [mitochondria] | several | 2.3.1.21 | V3C99_013343 or V3C99_015059 or V3C99_015362 or V3C99_018763 | 12096044, 16126913, 9733774
Transport of Prostaglandin A2, Lactate Antiport | L-lactate [extracellular] + prostaglandin A2 [cytosol] <-> L-lactate [cytosol] + prostaglandin A2 [extracellular] | several | - | - | 11997326
Transport of Prostaglandin J2, Lactate Antiport | L-lactate [extracellular] + prostaglandin J2 [cytosol] <-> L-lactate [cytosol] + prostaglandin J2 [extracellular] | several | - | - | 11997326
Transport of Prostaglandin E3, Lactate Antiport | L-lactate [extracellular] + prostaglandin E3 [cytosol] <-> L-lactate [cytosol] + prostaglandin E3 [extracellular] | several | - | - | 11997326
Transport of 6-Oxo-Prostaglandin F1Alpha, Lactate Antiport | 6-oxo-prostaglandin F1alpha [cytosol] + L-lactate [extracellular] <-> L-lactate [cytosol] + 6-oxo-prostaglandin F1alpha [extracellular] | several | - | - | 11997326
Transport of 15-Deoxy-Pgd2, Antiport with Lactate | 15-deoxy-PGD2 [cytosol] + L-lactate [extracellular] <-> L-lactate [cytosol] + 15-deoxy-PGD2 [extracellular] | several | - | - | 11997326
MAR06269 | prostaglandin E3 [cytosol] <-> prostaglandin E3 [extracellular] | several | - | - | 12883891, 12856180, 11023036, 1554704, 18021224, 4553030, 793184, 8725559, 8781017, 12739169
Transport of Prostaglandin J2, Diffusion | prostaglandin J2 [cytosol] <-> prostaglandin J2 [extracellular] | several | - | - | -
MAR06260 | prostaglandin A2 [cytosol] <-> prostaglandin A2 [extracellular] | several | - | - | 12883891, 12856180, 11023036, 1554704, 18021224, 4553030, 793184, 8725559, 8781017, 12739169
MAR08721 | retinoate [cytosol] <-> retinoate [extracellular] | several | - | - | -
MAR08722 | retinoate [cytosol] -> retinoate [endoplasmic reticulum] | several | - | - | -
Retinoate Transport, Nuclear | retinoate [cytosol] <-> retinoate [nucleus] | several | 1.5.1.12 | - | 1503811
MAR04926 | H+ [cytosol] + pyruvate [cytosol] -> H+ [mitochondria] + pyruvate [mitochondria] | several | - | (V3C99_006396 or V3C99_006397) and V3C99_002491 | 22628558, 27317664
MAR05426 | acetoacetate [cytosol] + pyruvate [mitochondria] <-> acetoacetate [mitochondria] + pyruvate [cytosol] | several | - | - | -
MAR04930 | H+ [cytosol] + pyruvate [cytosol] <-> H+ [peroxisome] + pyruvate [peroxisome] | several | - | V3C99_014960 or V3C99_014962 | 12739169, 18305372
Propionate Transport, Diffusion | propanoate [cytosol] -> propanoate [mitochondria] | several | - | - | 8135845
Propionate Transport, Diffusion | propanoate [extracellular] -> propanoate [cytosol] | several | - | - | 8135845
MAR06529 | chloride [extracellular] + 2 formate [cytosol] -> chloride [cytosol] + 2 formate [extracellular] | several | - | V3C99_004142 or V3C99_009264 or V3C99_010285 or V3C99_016608 or V3C99_017215 or V3C99_019087 | -
MAR08670 | 2 chloride [extracellular] + formate [cytosol] -> 2 chloride [cytosol] + formate [extracellular] | several | - | V3C99_004142 or V3C99_009264 or V3C99_010285 or V3C99_017215 or V3C99_019087 | -
MAR08871 | formate [cytosol] <-> formate [nucleus] | several | - | - | -
MAR09679 | acetate [peroxisome] <-> acetate [cytosol] | several | - | - | -
Acetate Mitochondrial Transport via Proton Symport | acetate [cytosol] + H+ [cytosol] <-> acetate [mitochondria] + H+ [mitochondria] | several | 2.1.1.4 | - | 10198029, 15755952
Acetoacetate Intracellular Transport Unknown Mechanism | acetoacetate [cytosol] <-> acetoacetate [peroxisome] | several | 2.3.1.16 | - | -
MAR08075 | 2-hydroxybutyrate [extracellular] + H+ [extracellular] -> 2-hydroxybutyrate [cytosol] + H+ [cytosol] | several | - | V3C99_014960 or V3C99_014962 | -
MAR08076 | 2 HCO3- [cytosol] + Na+ [cytosol] -> 2 HCO3- [extracellular] + Na+ [extracellular] | several | - | V3C99_004763 | -
MAR08077 | 3 HCO3- [cytosol] + Na+ [cytosol] -> 3 HCO3- [extracellular] + Na+ [extracellular] | several | - | V3C99_004763 | -
MAR08551 | HCO3- [cytosol] + leukotriene C4 [extracellular] -> HCO3- [extracellular] + leukotriene C4 [cytosol] | several | - | V3C99_014582 | -
MAR01082 | leukotriene C4 [cytosol] -> leukotriene C4 [extracellular] | several | - | V3C99_017265 | 2753893, 10064732
MAR08632 | bilirubin-monoglucuronoside [extracellular] + HCO3- [cytosol] -> bilirubin-monoglucuronoside [cytosol] + HCO3- [extracellular] | several | - | V3C99_014582 | -
MAR08633 | ATP [cytosol] + bilirubin-monoglucuronoside [cytosol] + H2O [cytosol] -> ADP [cytosol] + bilirubin-monoglucuronoside [extracellular] + H+ [cytosol] + Pi [cytosol] | several | - | V3C99_017265 | -
Glucuronidated Compound Transport | bilirubin-monoglucuronoside [cytosol] <-> bilirubin-monoglucuronoside [endoplasmic reticulum] | several | - | - | -
MAR01897 | ATP [endoplasmic reticulum] + bilirubin-monoglucuronoside [endoplasmic reticulum] + H2O [endoplasmic reticulum] -> ADP [endoplasmic reticulum] + bilirubin-monoglucuronoside [extracellular] + H+ [endoplasmic reticulum] + Pi [endoplasmic reticulum] | several | - | V3C99_017265 | 16983557, 16847695
MAR08659 | cholate [extracellular] + HCO3- [cytosol] -> cholate [cytosol] + HCO3- [extracellular] | several | - | V3C99_014582 | -
MAR01850 | cholate [cytosol] <-> cholate [endoplasmic reticulum] | several | - | - | 15975683
MAR08658 | ATP [cytosol] + cholate [cytosol] + H2O [cytosol] -> ADP [cytosol] + cholate [extracellular] + H+ [cytosol] + Pi [cytosol] | several | - | V3C99_006669 or V3C99_010198 or V3C99_017265 | -
MAR08660 | cholate [extracellular] + 2 Na+ [extracellular] -> cholate [cytosol] + 2 Na+ [cytosol] | several | - | V3C99_000669 or V3C99_010964 | -
MAR08847 | dehydroepiandrosterone sulfate [extracellular] + HCO3- [cytosol] -> dehydroepiandrosterone sulfate [cytosol] + HCO3- [extracellular] | several | - | V3C99_014582 | -
MAR07951 | dehydroepiandrosterone sulfate [cytosol] <-> dehydroepiandrosterone sulfate [endoplasmic reticulum] | several | - | - | -
MAR08879 | glycocholate [extracellular] + HCO3- [cytosol] -> glycocholate [cytosol] + HCO3- [extracellular] | several | - | V3C99_014582 | -
MAR01852 | glycocholate [cytosol] + lepidimoide [cytosol] <-> glycocholate [extracellular] + lepidimoide [extracellular] | several | - | V3C99_000669 | 15975683
Bile Acid Intracellular Transport | glycocholate [extracellular] <-> glycocholate [cytosol] | several | 2.4.1.88 | - | -
Bile Acid Intracellular Transport | glycocholate [peroxisome] <-> glycocholate [cytosol] | several | - | - | -
MAR01859 | glycochenodeoxycholate [cytosol] + lepidimoide [cytosol] <-> glycochenodeoxycholate [extracellular] + lepidimoide [extracellular] | several | - | - | -
Bile Acid Intracellular Transport | glycochenodeoxycholate [extracellular] <-> glycochenodeoxycholate [cytosol] | several | 1.14.19.1 | - | -
Bile Acid Intracellular Transport | glycochenodeoxycholate [peroxisome] <-> glycochenodeoxycholate [cytosol] | several | 1.14.19.1 | - | -
MAR08937 | HCO3- [cytosol] + prostaglandin I2 [extracellular] -> HCO3- [extracellular] + prostaglandin I2 [cytosol] | several | - | - | -
MAR01309 | prostaglandin I2 [cytosol] <-> prostaglandin I2 [endoplasmic reticulum] | several | - | - | -
Formation of Prostaglandin I2 | prostaglandin I2 <-> 15-Keto-Prostaglandin F2A | cytosol | - | - | 21962087
Free Diffusion | HCO3- [cytosol] <-> HCO3- [mitochondria] | several | - | - | 911815
Transport by OATP1B Carriers into Extracellular Space | coproporphyrin I [extracellular] + HCO3- [cytosol] -> coproporphyrin I [cytosol] + HCO3- [extracellular] | several | - | V3C99_014582 | 26383540
MAR09649 | coproporphyrin I [cytosol] <-> coproporphyrin I [extracellular] | several | - | - | -
Transport by OATP1B Carriers into Extracellular Space | coproporphyrin III [extracellular] + HCO3- [cytosol] -> coproporphyrin III [cytosol] + HCO3- [extracellular] | several | 3.6.3.44 | V3C99_014582 | 26383540
MAR09650 | coproporphyrin III [cytosol] <-> coproporphyrin III [extracellular] | several | - | - | -
Transport by Atb Binding Cassette Transporter ABCc2 into Extracellular Space | ATP [cytosol] + coproporphyrin III [cytosol] + H2O [cytosol] -> ADP [cytosol] + coproporphyrin III [extracellular] + H+ [cytosol] + Pi [cytosol] | several | - | V3C99_001963 | 19656454, 25573285
MAR06526 | 2 chloride [extracellular] + Na+ [extracellular] + NH4+ [extracellular] -> 2 chloride [cytosol] + Na+ [cytosol] + NH4+ [cytosol] | several | - | V3C99_014311 | -
MAR06527 | chloride [extracellular] + NH4+ [extracellular] -> chloride [cytosol] + NH4+ [cytosol] | several | - | V3C99_009272 | -
MAR06533 | 2 chloride [extracellular] + hydroxide [cytosol] -> 2 chloride [cytosol] + hydroxide [extracellular] | several | - | V3C99_004142 or V3C99_009264 or V3C99_010285 or V3C99_017215 or V3C99_019087 | -
MAR08671 | chloride [extracellular] + 2 iodide [cytosol] -> chloride [cytosol] + 2 iodide [extracellular] | several | - | V3C99_004142 or V3C99_009264 or V3C99_010285 or V3C99_016608 or V3C99_017215 or V3C99_019087 | -
MAR09613 | 4-aminobutyrate [extracellular] + chloride [extracellular] + 2 Na+ [extracellular] -> 4-aminobutyrate [cytosol] + chloride [cytosol] + 2 Na+ [cytosol] | several | - | V3C99_007281 | -
MAR07738 | 3 4-aminobutyrate [cytosol] + ATP [cytosol] + H2O [cytosol] -> 3 4-aminobutyrate [extracellular] + ADP [cytosol] + H+ [cytosol] + Pi [cytosol] | several | - | V3C99_000700 | -
MAR04691 | 4-aminobutyrate [extracellular] + 2 Na+ [extracellular] -> 4-aminobutyrate [cytosol] + 2 Na+ [cytosol] | several | - | V3C99_007281 | -
MAR04692 | 4-aminobutyrate [cytosol] <-> 4-aminobutyrate [mitochondria] | several | - | - | -
MAR08355 | 4-aminobutyrate [cytosol] + H+ [cytosol] <-> 4-aminobutyrate [lysosome] + H+ [lysosome] | several | - | V3C99_000117 | -
GABA Secretion via Secretory Vesicle (ATP Driven) | 4-aminobutyrate [cytosol] + ATP [cytosol] + H2O [cytosol] -> 4-aminobutyrate [extracellular] + ADP [cytosol] + H+ [cytosol] + Pi [cytosol] | several | - | V3C99_000700 | 12750892, 15383652
MAR08354 | 4-aminobutyrate [extracellular] + H+ [extracellular] -> 4-aminobutyrate [cytosol] + H+ [cytosol] | several | - | V3C99_000117 | -
Transport of GABA | 4-aminobutyrate [cytosol] -> 4-aminobutyrate [nucleus] | several | - | - | -
MAR09620 | chloride [extracellular] + choline [extracellular] + Na+ [extracellular] -> chloride [cytosol] + choline [cytosol] + Na+ [cytosol] | several | - | V3C99_008513 | -
MAR04954 | choline [cytosol] <-> choline [extracellular] | several | - | V3C99_019111 | 16636297, 18632827, 8707261
MAR07734 | choline [extracellular] + Na+ [extracellular] -> choline [cytosol] + Na+ [cytosol] | several | - | V3C99_008513 | -
MAR08657 | choline [cytosol] <-> choline [mitochondria] | several | - | - | -
MAR08361 | choline [cytosol] <-> choline [nucleus] | several | - | - | -
MAR08524 | choline [cytosol] <-> choline [Golgi apparatus] | several | - | - | -
MAR08526 | choline [cytosol] <-> choline [endoplasmic reticulum] | several | - | - | -
Chloride Transport via Hydroxide Antiport (2:1) | 2 chloride [extracellular] + H2O [cytosol] -> 2 chloride [cytosol] + H2O [extracellular] | several | 2.7.3.2 | V3C99_004142 or V3C99_009264 or V3C99_010285 or V3C99_017215 or V3C99_019087 | 12759755
Transport of L-Oh-Proline by the Apical Imino Amino Acid Transporters in Kidney And Intestine | chloride [extracellular] + 2 Na+ [extracellular] + trans-4-hydroxy-L-proline [extracellular] -> chloride [cytosol] + 2 Na+ [cytosol] + trans-4-hydroxy-L-proline [cytosol] | several | - | V3C99_017463 | 19657969, 15632147, 18195088, 18400692, 19184091
Transport of L-Proline by the Apical Imino Amino Acid Transporters | chloride [extracellular] + 2 Na+ [extracellular] + proline [extracellular] -> chloride [cytosol] + 2 Na+ [cytosol] + proline [cytosol] | several | - | V3C99_017463 | 19657969, 15632147, 18195088, 18400692
MAR05087 | proline [cytosol] -> proline [extracellular] | several | - | V3C99_000117 or V3C99_004581 or V3C99_007156 or V3C99_011188 or V3C99_013404 | 12930836, 16288981, 911815, 10049700, 10574970, 11389679, 11557028, 11564694, 12824232, 14574404
MAR05322 | Na+ [extracellular] + proline [extracellular] -> Na+ [cytosol] + proline [cytosol] | several | - | V3C99_017463 | 12845534, 10823827, 11452978, 15632147
MAR05467 | glycine [cytosol] + proline [extracellular] <-> glycine [extracellular] + proline [cytosol] | several | - | V3C99_004581 or V3C99_007156 | 14770309, 14770310
MAR05076 | glycine [extracellular] -> glycine [cytosol] | several | - | V3C99_000117 or V3C99_004581 or V3C99_007156 or V3C99_011188 or V3C99_013404 or V3C99_017463 | 12930836, 16288981, 911815, 10049700, 10574970, 11389679, 11557028, 11564694, 12824232, 14574404
MAR05458 | alanine [cytosol] + glycine [extracellular] <-> alanine [extracellular] + glycine [cytosol] | several | - | V3C99_004581 or V3C99_007156 | 14770309, 14770310
MAR05077 | alanine [extracellular] -> alanine [cytosol] | several | - | V3C99_000117 or V3C99_004581 or V3C99_007156 or V3C99_011188 or V3C99_013404 | 12930836, 16288981, 911815, 10049700, 10574970, 11389679, 11557028, 11564694, 12824232, 14574404
MAR05473 | alanine [cytosol] + glutamine [extracellular] <-> alanine [extracellular] + glutamine [cytosol] | several | - | V3C99_004581 or V3C99_007156 | 14770309, 14770310
MAR05305 | alanine [extracellular] + Na+ [extracellular] -> alanine [cytosol] + Na+ [cytosol] | several | - | V3C99_011188 or V3C99_013404 or V3C99_017463 | 12845534, 10823827, 11452978, 15632147
MAR05474 | alanine [cytosol] + serine [extracellular] <-> alanine [extracellular] + serine [cytosol] | several | - | V3C99_004581 or V3C99_007156 | 14770309, 14770310
MAR05475 | alanine [cytosol] + methionine [extracellular] <-> alanine [extracellular] + methionine [cytosol] | several | - | V3C99_004581 or V3C99_007156 | 14770309, 14770310
MAR05476 | alanine [cytosol] + tryptophan [extracellular] <-> alanine [extracellular] + tryptophan [cytosol] | several | - | V3C99_004581 or V3C99_007156 | 14770309, 14770310
MAR05477 | alanine [cytosol] + phenylalanine [extracellular] <-> alanine [extracellular] + phenylalanine [cytosol] | several | - | V3C99_004581 or V3C99_007156 | 14770309, 14770310
MAR05478 | alanine [cytosol] + tyrosine [extracellular] <-> alanine [extracellular] + tyrosine [cytosol] | several | - | V3C99_004581 or V3C99_007156 | 14770309, 14770310
MAR05479 | alanine [cytosol] + cysteine [extracellular] <-> alanine [extracellular] + cysteine [cytosol] | several | - | V3C99_004581 or V3C99_007156 | 14770309, 14770310
MAR05480 | alanine [cytosol] + leucine [extracellular] <-> alanine [extracellular] + leucine [cytosol] | several | - | V3C99_004581 or V3C99_007156 | 14770309, 14770310
MAR05481 | alanine [cytosol] + proline [extracellular] <-> alanine [extracellular] + proline [cytosol] | several | - | V3C99_004581 or V3C99_007156 | 14770309, 14770310
MAR05482 | alanine [cytosol] + asparagine [extracellular] <-> alanine [extracellular] + asparagine [cytosol] | several | - | V3C99_004581 or V3C99_007156 | 14770309, 14770310
MAR05483 | alanine [cytosol] + valine [extracellular] <-> alanine [extracellular] + valine [cytosol] | several | - | V3C99_004581 or V3C99_007156 | 14770309, 14770310
MAR05484 | alanine [cytosol] + threonine [extracellular] <-> alanine [extracellular] + threonine [cytosol] | several | - | V3C99_004581 or V3C99_007156 | 14770309, 14770310
MAR05485 | alanine [cytosol] + homoserine [extracellular] <-> alanine [extracellular] + homoserine [cytosol] | several | - | V3C99_004581 or V3C99_007156 | 14770309, 14770310
MAR05486 | alanine [cytosol] + isoleucine [extracellular] <-> alanine [extracellular] + isoleucine [cytosol] | several | - | V3C99_004581 or V3C99_007156 | 14770309, 14770310
MAR05602 | alanine [extracellular] + glycine [cytosol] + Na+ [extracellular] -> alanine [cytosol] + glycine [extracellular] + Na+ [cytosol] | several | - | V3C99_004581 or V3C99_007156 | 14770309, 14770310
MAR05587 | alanine [cytosol] + glycine [extracellular] + Na+ [extracellular] -> alanine [extracellular] + glycine [cytosol] + Na+ [cytosol] | several | - | V3C99_004581 or V3C99_007156 | 14770309, 14770310
MAR05603 | alanine [extracellular] + glutamine [cytosol] + Na+ [extracellular] -> alanine [cytosol] + glutamine [extracellular] + Na+ [cytosol] | several | - | V3C99_004581 | 14770309, 14770310
MAR05618 | alanine [cytosol] + glutamine [extracellular] + Na+ [extracellular] -> alanine [extracellular] + glutamine [cytosol] + Na+ [cytosol] | several | - | V3C99_004581 | 14770309, 14770310
MAR05604 | alanine [extracellular] + Na+ [extracellular] + serine [cytosol] -> alanine [cytosol] + Na+ [cytosol] + serine [extracellular] | several | - | V3C99_004581 | 14770309, 14770310
MAR05633 | alanine [cytosol] + Na+ [extracellular] + serine [extracellular] -> alanine [extracellular] + Na+ [cytosol] + serine [cytosol] | several | - | V3C99_004581 | 14770309, 14770310
MAR05605 | alanine [extracellular] + methionine [cytosol] + Na+ [extracellular] -> alanine [cytosol] + methionine [extracellular] + Na+ [cytosol] | several | - | V3C99_004581 or V3C99_007156 | 14770309, 14770310
MAR05648 | alanine [cytosol] + methionine [extracellular] + Na+ [extracellular] -> alanine [extracellular] + methionine [cytosol] + Na+ [cytosol] | several | - | V3C99_004581 or V3C99_007156 | 14770309, 14770310
MAR05606 | alanine [extracellular] + Na+ [extracellular] + tryptophan [cytosol] -> alanine [cytosol] + Na+ [cytosol] + tryptophan [extracellular] | several | - | V3C99_004581 or V3C99_007156 | 14770309, 14770310
MAR05663 | alanine [cytosol] + Na+ [extracellular] + tryptophan [extracellular] -> alanine [extracellular] + Na+ [cytosol] + tryptophan [cytosol] | several | - | V3C99_004581 or V3C99_007156 | 14770309, 14770310
MAR05607 | alanine [extracellular] + Na+ [extracellular] + phenylalanine [cytosol] -> alanine [cytosol] + Na+ [cytosol] + phenylalanine [extracellular] | several | - | V3C99_004581 or V3C99_007156 | 14770309, 14770310
MAR05678 | alanine [cytosol] + Na+ [extracellular] + phenylalanine [extracellular] -> alanine [extracellular] + Na+ [cytosol] + phenylalanine [cytosol] | several | - | V3C99_004581 | 14770309, 14770310
MAR05608 | alanine [extracellular] + Na+ [extracellular] + tyrosine [cytosol] -> alanine [cytosol] + Na+ [cytosol] + tyrosine [extracellular] | several | - | V3C99_004581 or V3C99_007156 | 14770309, 14770310
MAR05693 | alanine [cytosol] + Na+ [extracellular] + tyrosine [extracellular] -> alanine [extracellular] + Na+ [cytosol] + tyrosine [cytosol] | several | - | V3C99_004581 | 14770309, 14770310
MAR05609 | alanine [extracellular] + cysteine [cytosol] + Na+ [extracellular] -> alanine [cytosol] + cysteine [extracellular] + Na+ [cytosol] | several | - | V3C99_004581 | 14770309, 14770310
MAR05708 | alanine [cytosol] + cysteine [extracellular] + Na+ [extracellular] -> alanine [extracellular] + cysteine [cytosol] + Na+ [cytosol] | several | - | V3C99_004581 | 14770309, 14770310
MAR05610 | alanine [extracellular] + leucine [cytosol] + Na+ [extracellular] -> alanine [cytosol] + leucine [extracellular] + Na+ [cytosol] | several | - | V3C99_004581 or V3C99_007156 | 14770309, 14770310
MAR05723 | alanine [cytosol] + leucine [extracellular] + Na+ [extracellular] -> alanine [extracellular] + leucine [cytosol] + Na+ [cytosol] | several | - | V3C99_004581 | 14770309, 14770310
MAR05611 | alanine [extracellular] + Na+ [extracellular] + proline [cytosol] -> alanine [cytosol] + Na+ [cytosol] + proline [extracellular] | several | - | V3C99_004581 or V3C99_007156 | 14770309, 14770310
MAR05738 | alanine [cytosol] + Na+ [extracellular] + proline [extracellular] -> alanine [extracellular] + Na+ [cytosol] + proline [cytosol] | several | - | V3C99_004581 | 14770309, 14770310
MAR05612 | alanine [extracellular] + asparagine [cytosol] + Na+ [extracellular] -> alanine [cytosol] + asparagine [extracellular] + Na+ [cytosol] | several | - | V3C99_004581 | 14770309, 14770310
MAR05753 | alanine [cytosol] + asparagine [extracellular] + Na+ [extracellular] -> alanine [extracellular] + asparagine [cytosol] + Na+ [cytosol] | several | - | V3C99_004581 | 14770309, 14770310
MAR05613 | alanine [extracellular] + Na+ [extracellular] + valine [cytosol] -> alanine [cytosol] + Na+ [cytosol] + valine [extracellular] | several | - | V3C99_004581 or V3C99_007156 | 14770309, 14770310
MAR05768 | alanine [cytosol] + Na+ [extracellular] + valine [extracellular] -> alanine [extracellular] + Na+ [cytosol] + valine [cytosol] | several | - | V3C99_004581 | 14770309, 14770310
MAR05614 | alanine [extracellular] + Na+ [extracellular] + threonine [cytosol] -> alanine [cytosol] + Na+ [cytosol] + threonine [extracellular] | several | - | V3C99_004581 | 14770309, 14770310
MAR05783 | alanine [cytosol] + Na+ [extracellular] + threonine [extracellular] -> alanine [extracellular] + Na+ [cytosol] + threonine [cytosol] | several | - | V3C99_004581 | 14770309, 14770310
MAR05615 | alanine [extracellular] + homoserine [cytosol] + Na+ [extracellular] -> alanine [cytosol] + homoserine [extracellular] + Na+ [cytosol] | several | - | V3C99_004581 or V3C99_007156 | 14770309, 14770310
MAR05798 | alanine [cytosol] + homoserine [extracellular] + Na+ [extracellular] -> alanine [extracellular] + homoserine [cytosol] + Na+ [cytosol] | several | - | V3C99_004581 | 14770309, 14770310
MAR05616 | alanine [extracellular] + isoleucine [cytosol] + Na+ [extracellular] -> alanine [cytosol] + isoleucine [extracellular] + Na+ [cytosol] | several | - | V3C99_004581 or V3C99_007156 | 14770309, 14770310
MAR05813 | alanine [cytosol] + isoleucine [extracellular] + Na+ [extracellular] -> alanine [extracellular] + isoleucine [cytosol] + Na+ [cytosol] | several | - | V3C99_004581 | 14770309, 14770310
MAR05832 | alanine [extracellular] + lysine [cytosol] + Na+ [extracellular] -> alanine [cytosol] + lysine [extracellular] + Na+ [cytosol] | several | - | V3C99_004581 | 14770309, 14770310
MAR05908 | alanine [cytosol] + lysine [extracellular] -> alanine [extracellular] + lysine [cytosol] | several | - | (V3C99_009916 or V3C99_011790) and V3C99_004581 | 14770309, 14770310
MAR05833 | alanine [extracellular] + arginine [cytosol] + Na+ [extracellular] -> alanine [cytosol] + arginine [extracellular] + Na+ [cytosol] | several | - | V3C99_004581 | 14770309, 14770310
MAR05924 | alanine [cytosol] + arginine [extracellular] -> alanine [extracellular] + arginine [cytosol] | several | - | (V3C99_009916 or V3C99_011790) and V3C99_004581 | 14770309, 14770310
MAR05834 | alanine [extracellular] + Na+ [extracellular] + ornithine [cytosol] -> alanine [cytosol] + Na+ [cytosol] + ornithine [extracellular] | several | - | V3C99_004581 | 14770309, 14770310
MAR05940 | alanine [cytosol] + ornithine [extracellular] -> alanine [extracellular] + ornithine [cytosol] | several | - | (V3C99_009916 or V3C99_011790) and V3C99_004581 | 14770309, 14770310
MAR05835 | alanine [extracellular] + histidine [cytosol] + Na+ [extracellular] -> alanine [cytosol] + histidine [extracellular] + Na+ [cytosol] | several | - | V3C99_004581 | 14770309, 14770310
MAR05956 | alanine [cytosol] + histidine [extracellular] -> alanine [extracellular] + histidine [cytosol] | several | - | (V3C99_009916 or V3C99_011790) and V3C99_004581 | 14770309, 14770310
MAR05836 | alanine [extracellular] + citrulline [cytosol] + Na+ [extracellular] -> alanine [cytosol] + citrulline [extracellular] + Na+ [cytosol] | several | - | V3C99_004581 | 14770309, 14770310
MAR05972 | alanine [cytosol] + citrulline [extracellular] -> alanine [extracellular] + citrulline [cytosol] | several | - | (V3C99_009916 or V3C99_011790) and V3C99_004581 | 14770309, 14770310
MAR06372 | alanine [extracellular] + H+ [extracellular] -> alanine [cytosol] + H+ [cytosol] | several | - | V3C99_000117 | 12748860
MAR04790 | alanine [cytosol] <-> alanine [peroxisome] | several | - | - | -
L-Alanine Reversible Transport via Proton Symport, Lysosomal | alanine [lysosome] + H+ [lysosome] <-> alanine [cytosol] + H+ [cytosol] | several | - | V3C99_000117 | 11390972, 11959859
Transport of L-Cystine (L-Alanine antiport) by B0, +At Transporter | alanine [cytosol] + cystine [extracellular] -> alanine [extracellular] + cystine [cytosol] | several | - | V3C99_009916 or V3C99_011790 | 10958334, 19184091, 18195088, 11546643
Transport of Alanine by Y+Lat1 Or Y+Lat2 with Symporter of H | alanine [extracellular] + arginine [cytosol] + H+ [extracellular] -> alanine [cytosol] + arginine [extracellular] + H+ [cytosol] | several | - | V3C99_004581 | 11546643, 18195088
MAR05068 | arginine [extracellular] -> arginine [cytosol] | several | - | V3C99_011188 or V3C99_013404 | 17466261, 7718542, 10049700, 10072483, 10391915, 10574970, 11004451, 11311135, 11389679, 11557028, 11564694, 11742812, 11827462, 12117417, 12824232, 14574404, 14770310, 7690540, 9751058, 9759917, 12883891, 16288981, 1904693, 4424190, 6432599, 9868191, 15465786, 16082501
MAR05578 | arginine [cytosol] + lysine [extracellular] <-> arginine [extracellular] + lysine [cytosol] | several | - | V3C99_004581 or V3C99_007156 | 14770309, 14770310
MAR05582 | arginine [cytosol] + ornithine [extracellular] <-> arginine [extracellular] + ornithine [cytosol] | several | - | V3C99_004581 or V3C99_007156 | 14770309, 14770310
MAR05583 | arginine [cytosol] + histidine [extracellular] <-> arginine [extracellular] + histidine [cytosol] | several | - | V3C99_004581 or V3C99_007156 | 14770309, 14770310
MAR05584 | arginine [cytosol] + citrulline [extracellular] <-> arginine [extracellular] + citrulline [cytosol] | several | - | V3C99_004581 or V3C99_007156 | 14770309, 14770310
MAR05923 | arginine [extracellular] + glycine [cytosol] -> arginine [cytosol] + glycine [extracellular] | several | - | (V3C99_009916 or V3C99_011790) and V3C99_004581 | 14770309, 14770310
MAR05828 | arginine [cytosol] + glycine [extracellular] + Na+ [extracellular] -> arginine [extracellular] + glycine [cytosol] + Na+ [cytosol] | several | - | V3C99_004581 | 14770309, 14770310
MAR05925 | arginine [extracellular] + glutamine [cytosol] -> arginine [cytosol] + glutamine [extracellular] | several | - | (V3C99_009916 or V3C99_011790) and V3C99_004581 | 14770309, 14770310
MAR05838 | arginine [cytosol] + glutamine [extracellular] + Na+ [extracellular] -> arginine [extracellular] + glutamine [cytosol] + Na+ [cytosol] | several | - | V3C99_004581 | 14770309, 14770310
MAR05926 | arginine [extracellular] + serine [cytosol] -> arginine [cytosol] + serine [extracellular] | several | - | (V3C99_009916 or V3C99_011790) and V3C99_004581 | 14770309, 14770310
MAR05843 | arginine [cytosol] + Na+ [extracellular] + serine [extracellular] -> arginine [extracellular] + Na+ [cytosol] + serine [cytosol] | several | - | V3C99_004581 | 14770309, 14770310
MAR05927 | arginine [extracellular] + methionine [cytosol] -> arginine [cytosol] + methionine [extracellular] | several | - | (V3C99_009916 or V3C99_011790) and V3C99_004581 | 14770309, 14770310
MAR05848 | arginine [cytosol] + methionine [extracellular] + Na+ [extracellular] -> arginine [extracellular] + methionine [cytosol] + Na+ [cytosol] | several | - | V3C99_004581 | 14770309, 14770310
MAR05928 | arginine [extracellular] + tryptophan [cytosol] -> arginine [cytosol] + tryptophan [extracellular] | several | - | (V3C99_009916 or V3C99_011790) and V3C99_004581 | 14770309, 14770310
MAR05853 | arginine [cytosol] + Na+ [extracellular] + tryptophan [extracellular] -> arginine [extracellular] + Na+ [cytosol] + tryptophan [cytosol] | several | - | V3C99_004581 | 14770309, 14770310
MAR05929 | arginine [extracellular] + phenylalanine [cytosol] -> arginine [cytosol] + phenylalanine [extracellular] | several | - | (V3C99_009916 or V3C99_011790) and V3C99_004581 | 14770309, 14770310
MAR05858 | arginine [cytosol] + Na+ [extracellular] + phenylalanine [extracellular] -> arginine [extracellular] + Na+ [cytosol] + phenylalanine [cytosol] | several | - | V3C99_004581 | 14770309, 14770310
MAR05930 | arginine [extracellular] + tyrosine [cytosol] -> arginine [cytosol] + tyrosine [extracellular] | several | - | (V3C99_009916 or V3C99_011790) and V3C99_004581 | 14770309, 14770310
MAR05863 | arginine [cytosol] + Na+ [extracellular] + tyrosine [extracellular] -> arginine [extracellular] + Na+ [cytosol] + tyrosine [cytosol] | several | - | V3C99_004581 | 14770309, 14770310
MAR05931 | arginine [extracellular] + cysteine [cytosol] -> arginine [cytosol] + cysteine [extracellular] | several | - | (V3C99_009916 or V3C99_011790) and V3C99_004581 | 14770309, 14770310
MAR05868 | arginine [cytosol] + cysteine [extracellular] + Na+ [extracellular] -> arginine [extracellular] + cysteine [cytosol] + Na+ [cytosol] | several | - | V3C99_004581 | 14770309, 14770310
MAR05932 | arginine [extracellular] + leucine [cytosol] -> arginine [cytosol] + leucine [extracellular] | several | - | (V3C99_009916 or V3C99_011790) and V3C99_004581 | 14770309, 14770310
MAR05873 | arginine [cytosol] + leucine [extracellular] + Na+ [extracellular] -> arginine [extracellular] + leucine [cytosol] + Na+ [cytosol] | several | - | V3C99_004581 | 14770309, 14770310
MAR05933 | arginine [extracellular] + proline [cytosol] -> arginine [cytosol] + proline [extracellular] | several | - | (V3C99_009916 or V3C99_011790) and V3C99_004581 | 14770309, 14770310
MAR05878 | arginine [cytosol] + Na+ [extracellular] + proline [extracellular] -> arginine [extracellular] + Na+ [cytosol] + proline [cytosol] | several | - | V3C99_004581 | 14770309, 14770310
MAR05934 | arginine [extracellular] + asparagine [cytosol] -> arginine [cytosol] + asparagine [extracellular] | several | - | (V3C99_009916 or V3C99_011790) and V3C99_004581 | 14770309, 14770310
MAR05883 | arginine [cytosol] + asparagine [extracellular] + Na+ [extracellular] -> arginine [extracellular] + asparagine [cytosol] + Na+ [cytosol] | several | - | V3C99_004581 | 14770309, 14770310
MAR05935 | arginine [extracellular] + valine [cytosol] -> arginine [cytosol] + valine [extracellular] | several | - | (V3C99_009916 or V3C99_011790) and V3C99_004581 | 14770309, 14770310
MAR05888 | arginine [cytosol] + Na+ [extracellular] + valine [extracellular] -> arginine [extracellular] + Na+ [cytosol] + valine [cytosol] | several | - | V3C99_004581 | 14770309, 14770310
MAR05936 | arginine [extracellular] + threonine [cytosol] -> arginine [cytosol] + threonine [extracellular] | several | - | (V3C99_009916 or V3C99_011790) and V3C99_004581 | 14770309, 14770310
MAR05893 | arginine [cytosol] + Na+ [extracellular] + threonine [extracellular] -> arginine [extracellular] + Na+ [cytosol] + threonine [cytosol] | several | - | V3C99_004581 | 14770309, 14770310
MAR05937 | arginine [extracellular] + homoserine [cytosol] -> arginine [cytosol] + homoserine [extracellular] | several | - | (V3C99_009916 or V3C99_011790) and V3C99_004581 | 14770309, 14770310
MAR05898 | arginine [cytosol] + homoserine [extracellular] + Na+ [extracellular] -> arginine [extracellular] + homoserine [cytosol] + Na+ [cytosol] | several | - | V3C99_004581 | 14770309, 14770310
MAR05938 | arginine [extracellular] + isoleucine [cytosol] -> arginine [cytosol] + isoleucine [extracellular] | several | - | (V3C99_009916 or V3C99_011790) and V3C99_004581 | 14770309, 14770310
MAR05903 | arginine [cytosol] + isoleucine [extracellular] + Na+ [extracellular] -> arginine [extracellular] + isoleucine [cytosol] + Na+ [cytosol] | several | - | V3C99_004581 | 14770309, 14770310
MAR08629 | arginine [extracellular] + Na+ [extracellular] -> arginine [cytosol] + Na+ [cytosol] | several | - | - | -
MAR06299 | arginine [cytosol] + lysine [mitochondria] + H+ [inner mitochondria] -> arginine [mitochondria] + H+ [mitochondria] + lysine [cytosol] | several | - | V3C99_002294 | 14598172
MAR06300 | arginine [mitochondria] + lysine [cytosol] + H+ [inner mitochondria] -> arginine [cytosol] + H+ [mitochondria] + lysine [mitochondria] | several | - | V3C99_002294 | 14598172
MAR06308 | arginine [cytosol] + ornithine [mitochondria] + H+ [inner mitochondria] -> arginine [mitochondria] + H+ [mitochondria] + ornithine [cytosol] | several | - | V3C99_002294 | 14598172
MAR06307 | arginine [mitochondria] + ornithine [cytosol] + H+ [inner mitochondria] -> arginine [cytosol] + H+ [mitochondria] + ornithine [mitochondria] | several | - | V3C99_002294 | 14598172
MAR06310 | arginine [cytosol] + histidine [mitochondria] + H+ [inner mitochondria] -> arginine [mitochondria] + H+ [mitochondria] + histidine [cytosol] | several | - | V3C99_002294 | 14598172
MAR06309 | arginine [mitochondria] + H+ [cytosol] + histidine [cytosol] -> arginine [cytosol] + H+ [mitochondria] + histidine [mitochondria] | several | - | V3C99_002294 | 14598172
MAR06312 | arginine [cytosol] + citrulline [mitochondria] + H+ [inner mitochondria] -> arginine [mitochondria] + citrulline [cytosol] + H+ [mitochondria] | several | - | V3C99_002294 | 14598172
MAR06311 | arginine [mitochondria] + citrulline [cytosol] + H+ [cytosol] -> arginine [cytosol] + citrulline [mitochondria] + H+ [mitochondria] | several | - | V3C99_002294 | 14598172
MAR06323 | arginine [cytosol] + H+ [inner mitochondria] -> arginine [mitochondria] + H+ [mitochondria] | several | - | V3C99_002294 | 14598172, 18406340
Arginine Mitochondrial Transport via Ornithine Carrier | arginine [cytosol] + H+ [mitochondria] <-> arginine [mitochondria] + H+ [cytosol] | several | 4.3.2.1 | V3C99_002294 | 14598172, 8132483
Transport of Glutamine by Y+Lat1 Or Y+Lat2 with Symporter of H | arginine [cytosol] + glutamine [extracellular] + H+ [extracellular] -> arginine [extracellular] + glutamine [cytosol] + H+ [cytosol] | several | - | V3C99_004581 | 11546643, 18195088
Arginine Transport by B0At3 | arginine [extracellular] + chloride [extracellular] + Na+ [extracellular] -> arginine [cytosol] + chloride [cytosol] + Na+ [cytosol] | several | - | V3C99_017463 | -
Transport of L-Histidine by Y+Lat1 Or Y+Lat2 Transporters | arginine [cytosol] + histidine [extracellular] + Na+ [extracellular] -> arginine [extracellular] + histidine [cytosol] + Na+ [cytosol] | several | - | V3C99_004581 | 11546643, 18195088
Putrescine Export via Putrescine/Arginine Antiporter | arginine [extracellular] + putrescine [cytosol] -> arginine [cytosol] + putrescine [extracellular] | several | 3.6.3.44 | V3C99_004581 | -
Transport of Histidine by Y+Lat1 Or Y+Lat2 with Symporter of H | arginine [cytosol] + H+ [extracellular] + histidine [extracellular] -> arginine [extracellular] + H+ [cytosol] + histidine [cytosol] | several | - | V3C99_004581 | 11546643, 18195088
Transport by Y+Lat-2 into Extracellular Space | arginine [extracellular] + N1-acetylspermidine [cytosol] -> arginine [cytosol] + N1-acetylspermidine [extracellular] | several | - | V3C99_004581 | 18660501

Subsystem: Transport reactions